A KEGG organism pathway
Organism: Pseudodesulfovibrio aespoeensis (Prokaryotes > Bacteria > Thermodesulfobacteriota > Pseudodesulfovibrio)
The steps and any description are KEGG's general ones. This genome's genes are matched to them by orthology.

Genes
- Daes_2690: D-Ala-D-Ala dipeptidase [K08641; EC 3.4.13.22]
- Daes_2276: D-alanine/D-alanine ligase [K01921; EC 6.3.2.4]
- Daes_2714: D-alanine--D-alanine ligase [K01921; EC 6.3.2.4]
- Daes_2715: D-alanine--D-alanine ligase domain protein [K01921; EC 6.3.2.4]
- Daes_0817: alanine racemase [K01775; EC 5.1.1.1]
- Daes_2776: UDP-N-acetylmuramoylalanyl-D-glutamyl-2,6-diaminopimelate/D-alanyl-D-alanyl ligase [K01929; EC 6.3.2.10]
- Daes_2777: phospho-N-acetylmuramoyl-pentapeptide-transferase [K01000; EC 2.7.8.13]
- Daes_2780: UDP-N-acetylglucosamine--N-acetylmuramyl-(pentapeptide) pyrophosphoryl-undecaprenol N-acetylglucosamine transferase [K02563; EC 2.4.1.227]

The pathway described above: Vancomycin resistance - Pseudodesulfovibrio aespoeensis
KEGG pathway das01502
Class: Human Diseases > Drug resistance: antimicrobial
